Tumor necrosis factor alpha-induced protein 3 (Tnfaip3, UniProt Q3U968)

Organism: Mus musculus
EC: 2.3.2.-, 3.4.19.12

Function
Ubiquitin-editing enzyme that contains both ubiquitin ligase and deubiquitinase activities. Involved in immune and inflammatory responses signaled by cytokines, such as TNF-alpha and IL-1 beta, or pathogens via Toll-like receptors (TLRs) through terminating NF-kappa-B activity. Essential component of a ubiquitin-editing protein complex, comprising also RNF11, ITCH and TAX1BP1, that ensures the transient nature of inflammatory signaling pathways. In cooperation with TAX1BP1 promotes disassembly of E2-E3 ubiquitin protein ligase complexes in IL-1R and TNFR-1 pathways; affected are at least E3 ligases TRAF6, TRAF2 and BIRC2, and E2 ubiquitin-conjugating enzymes UBE2N and UBE2D3. In cooperation with TAX1BP1 promotes ubiquitination of UBE2N and proteasomal degradation of UBE2N and UBE2D3. Upon TNF stimulation, deubiquitinates 'Lys-63'-polyubiquitin chains on RIPK1 and catalyzes the formation of 'Lys-48'-polyubiquitin chains. This leads to RIPK1 proteasomal degradation and consequently termination of the TNF- or LPS-mediated activation of NF-kappa-B. Deubiquitinates TRAF6 probably acting on 'Lys-63'-linked polyubiquitin. Upon T-cell receptor (TCR)-mediated T-cell activation, deubiquitinates 'Lys-63'-polyubiquitin chains on MALT1 thereby mediating disassociation of the CBM (CARD11:BCL10:MALT1) and IKK complexes and preventing sustained IKK activation. Deubiquitinates NEMO/IKBKG; the function is facilitated by TNIP1 and leads to inhibition of NF-kappa-B activation. Upon stimulation by bacterial peptidoglycans, probably deubiquitinates RIPK2. Can also inhibit I-kappa-B-kinase (IKK) through a non-catalytic mechanism which involves polyubiquitin; polyubiquitin promotes association with IKBKG and prevents IKK MAP3K7-mediated phosphorylation. Targets TRAF2 for lysosomal degradation. In vitro able to deubiquitinate 'Lys-11'-, 'Lys-48'- and 'Lys-63' polyubiquitin chains. Inhibitor of programmed cell death. Has a role in the function of the lymphoid system. Required for LPS-induced production of proinflammatory cytokines and IFN beta in LPS-tolerized macrophages.

Regulation
Tumor necrosis factor alpha-induced protein 3 inhibits (-) [Nuclear factor NF-kappa-B p105 subunit:NF-kappa-B inhibitor alpha]